Carbohydrate-active enzymes of one genome, by CAZy family (locus or protein name [GenBank protein]).
Glycoside Hydrolases (GH) in 65 proteins; GlycosylTransferases (GT) in 24 proteins; Carbohydrate Esterases (CE) in 9 proteins; Carbohydrate-Binding Modules (CBM) in 28 proteins

GH1
  KLF24_12920 [UBL03237.1]
GH2
  KLF24_04095 [UBL01575.1]
  KLF24_00960 (UidA) [UBL00982.1]
  KLF24_07275 [UBL02182.1]
  KLF24_04420 [UBL01636.1]
GH3
  KLF24_00995 [UBL00989.1]
  KLF24_01595 [UBL01099.1]
GH4
  KLF24_01220 [UBL01033.1]
GH13
  KLF24_03010 (TreC) [UBL01370.1]
  KLF24_02460 [UBL01265.1]
GH20
  KLF24_05510 [UBL01842.1]
  KLF24_06100 [UBL01958.1]
GH23
  KLF24_11190 [UBL02934.1]
GH24
  KLF24_15280 [UBL03711.1]
GH25
  KLF24_07785 [UBL02281.1]
  KLF24_07545 [UBL02235.1]
  KLF24_02280 [UBL01229.1]
GH29
  KLF24_10540 [UBL02809.1]
  KLF24_03570 [UBL01474.1]
GH31
  KLF24_11615 [UBL03014.1]
  KLF24_04535 [UBL01658.1]
  KLF24_13115 [UBL03267.1]
GH31+CBM32+CBM32
  KLF24_06435 [UBL02021.1]
GH32
  KLF24_08825 [UBL02478.1]
  KLF24_05185 [UBL01781.1]
GH33
  KLF24_04915 (NanH) [UBL01733.1]
GH36
  KLF24_02755 [UBL03591.1]
GH38
  KLF24_11635 [UBL03018.1]
  KLF24_08260 [UBL02368.1]
  KLF24_04570 [UBL01665.1]
GH42
  KLF24_01060 [UBL03585.1]
GH73
  KLF24_14875 [UBL03643.1]
  KLF24_03340 [UBL01430.1]
  KLF24_07115 [UBL02152.1]
GH77
  KLF24_13110 (MalQ) [UBL03266.1]
GH84
  KLF24_04690 [UBL01688.1]
GH84+CBM32
  KLF24_08780 [UBL02470.1]
  KLF24_07130 (NagJ) [UBL02155.1]
GH84+CBM32+CBM32
  KLF24_01180 (NagH) [UBL01025.1]
  KLF24_07335 (NagK) [UBL02194.1]
GH85+CBM32
  KLF24_04365 [UBL01626.1]
GH95+CBM51
  KLF24_10535 [UBL02808.1]
GH101
  KLF24_03715 [UBL01501.1]
GH112
  KLF24_03060 (GnpA) [UBL01380.1]
GH123
  KLF24_07270 [UBL02181.1]
GH125
  KLF24_02500 [UBL01273.1]
GH126
  KLF24_11185 [UBL02933.1]
GH133
  KLF24_13100 [UBL03264.1]
GH190
  KLF24_14305 [UBL03484.1]
GHnc
  KLF24_15515 [UBL03758.1]
  KLF24_00215 [UBL00854.1]
  KLF24_08405 [UBL02396.1]
GT2
  KLF24_03290 [UBL01421.1]
  KLF24_03840 [UBL01526.1]
  KLF24_11590 [UBL03009.1]
GT4
  KLF24_12365 [UBL03153.1]
  KLF24_02655 [UBL01303.1]
  KLF24_12385 [UBL03157.1]
  KLF24_02650 [UBL01302.1]
  KLF24_02660 [UBL01304.1]
  KLF24_03320 [UBL03594.1]
GT5
  KLF24_00445 (GlgA) [UBL03583.1]
GT26
  KLF24_10515 [UBL02804.1]
GT28
  KLF24_11550 (fragment) [UBL03631.1]
  KLF24_12300 [UBL03633.1]
  KLF24_03815 [UBL01521.1]
GT35
  KLF24_00450 [UBL00889.1]
  KLF24_13105 [UBL03265.1]
GT51
  KLF24_10980 [UBL02893.1]
GT119
  KLF24_10455 (SpovE) [UBL02793.1]
  KLF24_11905 (RodA) [UBL03072.1]
  KLF24_01980 [UBL01170.1]
GTnc
  KLF24_01655 [UBL01107.1]
  KLF24_01640 [UBL01104.1]
  KLF24_01645 [UBL01105.1]
  KLF24_10510 [UBL02803.1]
CE4
  KLF24_10725 (PdaB) [UBL02842.1]
  KLF24_08920 [UBL02496.1]
  KLF24_10500 (PdaA) [UBL02801.1]
  KLF24_08550 [UBL02425.1]
  KLF24_08695 [UBL02453.1]
  KLF24_09215 [UBL02554.1]
  KLF24_04405 [UBL01634.1]
CE7
  KLF24_09145 [UBL02540.1]
CE9
  KLF24_12120 (NagA) [UBL03112.1]
CBM32+CBM32+CBM32+CBM51+CBM51+CBM51
  KLF24_05375 [UBL01816.1]
CBM32+CBM32+CBM51+CBM51
  KLF24_07345 [UBL02196.1]
CBM32+CBM32+GH20+CBM32
  KLF24_04550 [UBL01661.1]
  KLF24_07995 [UBL02318.1]
CBM32+CBM40+GH33
  KLF24_02965 (NanJ) [UBL01362.1]
CBM32+GH85
  KLF24_01740 [UBL01123.1]
CBM32+GH89+CBM32+CBM32+CBM32+CBM32+CBM32
  KLF24_04620 [UBL01675.1]
CBM34+GH13
  KLF24_04300 [UBL01613.1]
  KLF24_00455 [UBL00890.1]
CBM35+GH16
  KLF24_04540 [UBL01659.1]
CBM40
  KLF24_08700 [UBL02454.1]
CBM40+GH33
  KLF24_03870 (NanI) [UBL01532.1]
CBM41+CBM48+GH13+CBM41+GH13
  KLF24_05435 (PulA) [UBL01827.1]
CBM48+GH13
  KLF24_09105 (PulA) [UBL02533.1]
  KLF24_00440 (GlgB) [UBL00888.1]
  KLF24_08925 (PulA) [UBL02497.1]
CBM50
  KLF24_12345 [UBL03149.1]

This is Clostridium perfringens AAD1900a.